Bardet-Biedl syndrome
Bos taurus pathway, WikiPathways WP5234
This pathway was inferred from Homo sapiens pathway WP5234.gpml (WP5234_r134514) with a 96.0% conversion rate.
Classified as: ciliopathy; disease pathway; Bardet-Biedl syndrome

Bardet-Biedl Syndrome is a rare autosomal recessive genetic disorder. Most individuals carry mutations encoding for the intraflagellar transport complex, especially the BBSome complex and assembly or functional proteins within the primary cilium. These mutations lead to multisystemic ciliopathies, commonly characterized by rod-cone dystrophy, obesity, postaxial polydactyly, cognitive impairment, hypogonadotropic hypogonadism, genitourinary malformations, renal malformation and/or renal parenchymal disease. The syndrome has a prevalence of 1:125 000 to 1:160 000 in the Western hemisphere and a higher prevalence in isolated communities like Newfoundland 1:17 500 or Arabic regions 1:13 500 to 1:65 000 cases.

Interactions (the order is not curated; it follows the arrows of the diagram):
1. ARL13B stimulates [Hedgehog signaling pathway]
2. [Hedgehog signaling pathway] stimulates PTCH1
3. [Hedgehog signaling pathway] stimulates PKD1
4. [Hedgehog signaling pathway] stimulates PKD1L1
5. PKD1 -> PKD2
6. PKD1L1 leads to GLI2
7. GLI2 stimulates [Hedgehog signaling pathway]
8. KIF7 stimulates [Hedgehog signaling pathway]
9. KIF7 inhibits [Hedgehog signaling pathway]
10. SMO binds PTCH1
11. RAB23 stimulates SUFU
12. RAB23 stimulates GLI2
13. RAB23 stimulates GLI3
14. RAB23 stimulates Vesicles
15. SUFU inhibits [Hedgehog signaling pathway]
16. GLI3 inhibits [Hedgehog signaling pathway]
17. OCRL stimulates Vesicles
18. CILK1 binds PTCH1
19. CILK1 stimulates BBS5:BBIP1:BBS9:BBS1:BBS2:BBS4:TTC8:BBS7 complex
20. BBS5:BBIP1:BBS9:BBS1:BBS2:BBS4:TTC8:BBS7 complex binds IFT27:IFT74:IFT172:IFT80:CLUAP1 (IFT38):IFT57:IFT52:IFT81:TRAF3IP1 (IFT54) complex
21. BBS5:BBIP1:BBS9:BBS1:BBS2:BBS4:TTC8:BBS7 complex binds TTC21B:IFT122:IFT140:IFT43:WDR35:WDR19 complex
22. IFT27:IFT74:IFT172:IFT80:CLUAP1 (IFT38):IFT57:IFT52:IFT81:TRAF3IP1 (IFT54) complex binds BBS5:BBIP1:BBS9:BBS1:BBS2:BBS4:TTC8:BBS7 complex
23. IFT27:IFT74:IFT172:IFT80:CLUAP1 (IFT38):IFT57:IFT52:IFT81:TRAF3IP1 (IFT54) complex binds DYNC2LI1:DYNC2I1:DYNC2I2:DYNC2H1:DYNLT2B complex
24. DYNC2LI1:DYNC2I1:DYNC2I2:DYNC2H1:DYNLT2B complex binds IFT27:IFT74:IFT172:IFT80:CLUAP1 (IFT38):IFT57:IFT52:IFT81:TRAF3IP1 (IFT54) complex
25. DYNC2LI1:DYNC2I1:DYNC2I2:DYNC2H1:DYNLT2B complex binds TTC21B:IFT122:IFT140:IFT43:WDR35:WDR19 complex
26. TTC21B:IFT122:IFT140:IFT43:WDR35:WDR19 complex binds BBS5:BBIP1:BBS9:BBS1:BBS2:BBS4:TTC8:BBS7 complex
27. TTC21B:IFT122:IFT140:IFT43:WDR35:WDR19 complex binds DYNC2LI1:DYNC2I1:DYNC2I2:DYNC2H1:DYNLT2B complex
28. FLCN binds IFT27:IFT74:IFT172:IFT80:CLUAP1 (IFT38):IFT57:IFT52:IFT81:TRAF3IP1 (IFT54) complex
29. FLCN binds DYNC2LI1:DYNC2I1:DYNC2I2:DYNC2H1:DYNLT2B complex
30. FLCN binds TTC21B:IFT122:IFT140:IFT43:WDR35:WDR19 complex
31. LCA5 binds IFT27:IFT74:IFT172:IFT80:CLUAP1 (IFT38):IFT57:IFT52:IFT81:TRAF3IP1 (IFT54) complex
32. LCA5 binds TTC21B:IFT122:IFT140:IFT43:WDR35:WDR19 complex
33. IQCB1 stimulates BBS5:BBIP1:BBS9:BBS1:BBS2:BBS4:TTC8:BBS7 complex
34. IQCB1 stimulates BBS2
35. IQCB1 stimulates BBS5
36. IQCB1 stimulates CEP290
37. CEP290 stimulates MKS1
38. CEP290 binds DNA
39. DNA -- ARNTL (BMAL1)
40. ARNTL (BMAL1) -> ARNTL (BMAL1) (transcription/translation) (stimulated by USP9X)
41. TRIM32 cleaves BBS2
42. BBS5:BBIP1:BBS9:BBS1:BBS2:BBS4:TTC8:BBS7 complex needs ARL6
43. NPHP3 stimulates [Wnt signaling]
44. [Wnt signaling] stimulates INVS
45. [Wnt signaling] stimulates TMEM67
46. INVS binds IFT27:IFT74:IFT172:IFT80:CLUAP1 (IFT38):IFT57:IFT52:IFT81:TRAF3IP1 (IFT54) complex
47. INVS binds BBS5:BBIP1:BBS9:BBS1:BBS2:BBS4:TTC8:BBS7 complex
48. INVS binds TTC21B:IFT122:IFT140:IFT43:WDR35:WDR19 complex
49. EVC2:EVC complex stimulates [Hedgehog signaling pathway]
50. NEK8 stimulates Basal Body
51. NEK8 inhibits [DNA damage response]
52. [DNA damage response] stimulates DNA
53. Axoneme -- (CFAP410, CEP41)
54. (CFAP410, CEP41) stimulates Basal Body
55. TMEM107 stimulates [Hedgehog signaling pathway]
56. SCLT1 stimulates CEP164 (PMID 23348840)
57. LZTFL1 stimulates BBS5:BBIP1:BBS9:BBS1:BBS2:BBS4:TTC8:BBS7 complex
58. LZTFL1 stimulates Basal Body
59. PDE6D stimulates ARL3
60. ARL3 binds BBS5:BBIP1:BBS9:BBS1:BBS2:BBS4:TTC8:BBS7 complex
61. BBS12:BBS10:MKKS complex stimulates BBS5:BBIP1:BBS9:BBS1:BBS2:BBS4:TTC8:BBS7 complex
62. WDPCP stimulates TTC21B:IFT122:IFT140:IFT43:WDR35:WDR19 complex
63. WDPCP stimulates Basal Body
64. MAK stimulates Basal Body
65. MAK modifies DNA
66. SDCCAG8 inhibits [DNA damage response]
67. NEK1 stimulates Basal Body
68. NEK1 inhibits [DNA damage response]
69. USP9X stimulates DNA
70. [Generic transcription pathway] stimulates [Translation factors] (stimulated by WDPCP)
71. [Translation factors] modifies DNA
72. CRX -> DNA (transcription/translation)
73. ZIC2 -> DNA (transcription/translation)

Also drawn, without a connecting line: EFHC2:EFHC1 complex; (CNGB1, CNGA1); CEP104; DCDC2; GPR161; PCARE; INPP5E; RP2; PKHD1; CFAP418; SCAPER

Genes and proteins (87): BMAL1, IFT27, IFT74, IFT172, IFT80, SCAPER, EFHC2, BBS5, CEP164, CEP290, BBIP1, BBS9, TMEM67, TRIM32, FUZ, CRX, ZIC2, WDPCP, TTC21B, CFAP418, BBS1, IFT122, KIF7, SDCCAG8, BBS12, BBS10, BBS2, PTCH1, BBS4, TMEM107, TTC8, CEP104, MKS1, IFT140, IFT43, ARL6, WDR35, GLI2, LZTFL1, WDR19, MKKS, SCLT1, GLI3, SUFU, TMEM216, DCDC2, EFHC1, CFAP410, PCARE, CNGB1, CNGA1, CEP41, PKD1, PKD2, SMO, OCRL, NEK1, LCA5, IQCB1, INPP5E, GPR161, FLCN, USP9X, RAB23, PKHD1, NEK8, NPHP3, INVS, EVC2, EVC, ARL3, RP2, PDE6D, ARL13B, MAK, CILK1, DYNC2LI1, DYNC2I1, DYNC2I2, DYNC2H1, DYNLT2B, IFT38, IFT57, IFT52, IFT81, IFT54, BBS7

Linked pathways: Translation factors; Generic transcription pathway; Wnt signaling; Ciliopathies; DNA damage response; Hedgehog signaling pathway
Diagram labels: Legend; Genes identified & linked with BBS; Gene; Extended genes linked with ciliopathies; Function unknown; IFT-B Complex; Retrograde; Antrograde; BBSome Complex; IFT-A Complex; Chaperonins
Literature for components:
- IFT27: PMID 25446516, 30761183
- IFT74: PMID 33689014, 33748949
- IFT172: PMID 25168386, 26763875, 31850339
- IFT80: PMID 28698599
- SCAPER: PMID 30723319, 30561111
- ARNTL (BMAL1): PMID 29300726
- EFHC2: PMID 28698599
- BBS5: PMID 26867008, 32776140
- CEP164: PMID 32055034, 27708425
- CEP290: PMID 24664739, 33370260, 23943788, 24807808, 20819941
- BBIP1: PMID 24026985
- BBS9: PMID 33771153, 26846096, 34692830
- TMEM67: PMID 21110233
- TRIM32: PMID 16606853, 24500717
- CRX: PMID 28698599
- ZIC2: PMID 28698599
- WDPCP: PMID 32055034, 25427950, 29588463
- TTC21B: PMID 28698599
- CFAP418: PMID 27008867, 29127258, 29440555
- BBS1: PMID 10577922, 31283077
- IFT122: PMID 28698599
- KIF7: PMID 28698599
- SDCCAG8: PMID 32926352, 27224062
- BBS12: PMID 20648243, 29633607, 28824921
- BBS10: PMID 16582908, 27245532, 28824921
- BBS2: PMID 33688495, 34364070
- [DNA damage response]: PMID 24722439
- PTCH1: PMID 17357787
- BBS4: PMID 15107855, 30902542
- TMEM107: PMID 26518474, 26595381
- TTC8: PMID 25776555, 33681195, 29126234
- CEP104: PMID 28698599
- MKS1: PMID 18327255, 24608809, 21110233
- IFT140: PMID 28698599
- IFT43: PMID 28698599
- ARL6: PMID 32361989, 20207729
- WDR35: PMID 28698599
- GLI2: PMID 28698599
- LZTFL1: PMID 22510444, 23692385
- WDR19: PMID 28698599
- MKKS: PMID 15731008, 28824921, 31989739
- SCLT1: PMID 32253632, 33132306, 30723319
- GLI3: PMID 28698599
- SUFU: PMID 28698599
- TMEM216: PMID 21110233
- DCDC2: PMID 28698599
- EFHC1: PMID 28698599
- CFAP410: PMID 28698599
- PCARE: PMID 28698599
- CNGB1: PMID 28698599
- CNGA1: PMID 28698599
- CEP41: PMID 28698599
- PKD1: PMID 28698599
- NEK1: PMID 28698599
- IQCB1: PMID 28698599
- INPP5E: PMID 28698599
- GPR161: PMID 28698599
- FLCN: PMID 28698599
- RAB23: PMID 28698599
- PKD1L1: PMID 28698599
- NEK8: PMID 27892797
- NPHP3: PMID 28698599
- INVS: PMID 17357787
- EVC2: PMID 28698599
- EVC: PMID 28698599
- ARL3: PMID 31826708
- RP2: PMID 28698599
- PDE6D: PMID 28698599
- ARL13B: PMID 32129762
- MAK: PMID 28698599
- CILK1: PMID 24797473
- DYNC2LI1: PMID 28698599
- DYNC2I1: PMID 28698599
- DYNC2I2: PMID 28698599
- DYNC2H1: PMID 28698599
- DYNLT2B: PMID 28698599
- CLUAP1 (IFT38): PMID 28698599
- IFT57: PMID 28698599
- IFT52: PMID 28698599
- IFT81: PMID 28698599
- TRAF3IP1 (IFT54): PMID 28698599
- INVS: PMID 28698599
- BBS7: PMID 34957122, 19402160, 33729075
References:
- Wiens CJ et al. (2010) Bardet-Biedl syndrome-associated small GTPase ARL6 (BBS3) functions at or near the ciliary gate and modulates Wnt signaling. J Biol Chem. PMID 20207729
- Airik R et al. (2014) Renal-retinal ciliopathy gene Sdccag8 regulates DNA damage response signaling. J Am Soc Nephrol. PMID 24722439
- Chaya T et al. (2014) ICK is essential for cell type-specific ciliogenesis and the regulation of ciliary transport. EMBO J. PMID 24797473
- Scheidecker S et al. (2014) Exome sequencing of Bardet-Biedl syndrome patient identifies a null mutation in the BBSome subunit BBIP1 (BBS18). J Med Genet. PMID 24026985
- Powell L et al. (2021) ARL3, a small GTPase with a functionally conserved role in primary cilia and immune synapses. Small GTPases. PMID 31826708
- Stoetzel C et al. (2006) BBS10 encodes a vertebrate-specific chaperonin-like protein and is a major BBS locus. Nat Genet. PMID 16582908
- Zhang Y et al. (2021) A Novel BBS9 Mutation Identified via Whole-Exome Sequencing in a Chinese Family with Bardet-Biedl Syndrome. Biomed Res Int. PMID 34692830
- Sharif AS et al. (2018) C8ORF37 Is Required for Photoreceptor Outer Segment Disc Morphogenesis by Maintaining Outer Segment Membrane Protein Homeostasis. J Neurosci. PMID 29440555
- Wu Z et al. (2020) CEP290 is essential for the initiation of ciliary transition zone assembly. PLoS Biol. PMID 33370260
- Schneider S et al. (2021) Loss of Ciliary GeneBbs8Results in Physiological Defects in the Retinal Pigment Epithelium. Front Cell Dev Biol. PMID 33681195
- Chang PE et al. (2021) BBS7-SHH Signaling Activity Regulates Primary Cilia for Periodontal Homeostasis. Front Cell Dev Biol. PMID 34957122
- Bujakowska KM et al. (2015) Mutations in IFT172 cause isolated retinal degeneration and Bardet-Biedl syndrome. Hum Mol Genet. PMID 25168386
- Schaefer E et al. (2016) Identification of a novel mutation confirms the implication of IFT172 (BBS20) in Bardet-Biedl syndrome. J Hum Genet. PMID 26763875
- Álvarez-Satta M et al. (2017) Bardet-Biedl Syndrome as a Chaperonopathy: Dissecting the Major Role of Chaperonin-Like BBS Proteins (BBS6-BBS10-BBS12). Front Mol Biosci. PMID 28824921
- Logan CV et al. (2011) Molecular genetics and pathogenic mechanisms for the severe ciliopathies: insights into neurodevelopment and pathogenesis of neural tube defects. Mol Neurobiol. PMID 21110233
- Saari J et al. (2015) Compound heterozygosity for a frame shift mutation and a likely pathogenic sequence variant in the planar cell polarity—ciliogenesis gene WDPCP in a girl with polysyndactyly, coarctation of the aorta, and tongue hamartomas. Am J Med Genet A. PMID 25427950
- Wang L et al. (2018) The regulation of cilium assembly and disassembly in development and disease. Development. PMID 30224385
- Tanos BE et al. (2013) Centriole distal appendages promote membrane docking, leading to cilia initiation. Genes Dev. PMID 23348840
- Suárez-González J et al. (2021) Novel biallelic variant in BBS9 causative of Bardet-Biedl syndrome: expanding the spectrum of disease-causing genetic alterations. BMC Med Genomics. PMID 33771153
- Leitch CC et al. (2008) Hypomorphic mutations in syndromic encephalocele genes are associated with Bardet-Biedl syndrome. Nat Genet. PMID 18327255
- Schaefer E et al. (2019) Identification and Characterization of Known Biallelic Mutations in theIFT27(BBS19) Gene in a Novel Family With Bardet-Biedl Syndrome. Front Genet. PMID 30761183
- Shamseldin HE et al. (2020) The morbid genome of ciliopathies: an update. Genet Med. PMID 32055034
- Jauregui R et al. (2019) SCAPER-associated nonsyndromic autosomal recessive retinitis pigmentosa. Am J Med Genet A. PMID 30561111
- Shylo NA et al. (2016) TMEM107 Is a Critical Regulator of Ciliary Protein Composition and Is Mutated in Orofaciodigital Syndrome. Hum Mutat. PMID 26518474
- Horiuchi K et al. (2020) Bardet-Biedl Syndrome Caused by Skipping of SCLT1 Complicated by Microvesicular Steatohepatitis. Intern Med. PMID 33132306
- Burnight ER et al. (2014) CEP290 gene transfer rescues Leber congenital amaurosis cellular phenotype. Gene Ther. PMID 24807808
- Murphy D et al. (2015) Alternative Splicing Shapes the Phenotype of a Mutation in BBS8 To Cause Nonsyndromic Retinitis Pigmentosa. Mol Cell Biol. PMID 25776555
- Trott AJ et al. (2018) Regulation of circadian clock transcriptional output by CLOCK:BMAL1. PLoS Genet. PMID 29300726
- Lambacher NJ et al. (2016) TMEM107 recruits ciliopathy proteins to subdomains of the ciliary transition zone and causes Joubert syndrome. Nat Cell Biol. PMID 26595381
- Lorès P et al. (2021) A missense mutation in IFT74, encoding for an essential component for intraflagellar transport of Tubulin, causes asthenozoospermia and male infertility without clinical signs of Bardet-Biedl syndrome. Hum Genet. PMID 33689014
- Ting CY et al. (2021) Generation of induced pluripotent stem cells from a Bardet-Biedl syndrome patient carrying a homologous BBS2 c.534 + 1G > T mutation. Stem Cell Res. PMID 34364070
- Bolch SN et al. (2016) A Splice Variant of Bardet-Biedl Syndrome 5 (BBS5) Protein that Is Selectively Expressed in Retina. PLoS One. PMID 26867008
- Dilan TL et al. (2018) Bardet-Biedl syndrome-8 (BBS8) protein is crucial for the development of outer segments in photoreceptor neurons. Hum Mol Genet. PMID 29126234
- Ali G et al. (2021) Identification of a Novel Homozygous Missense (c.443A>T:p.N148I) Mutation inBBS2in a Kashmiri Family with Bardet-Biedl Syndrome. Biomed Res Int. PMID 33688495
- Pawlik B et al. (2010) A Novel Familial BBS12 Mutation Associated with a Mild Phenotype: Implications for Clinical and Molecular Diagnostic Strategies. Mol Syndromol. PMID 20648243
- Xing DJ et al. (2014) Comprehensive molecular diagnosis of Bardet-Biedl syndrome by high-throughput targeted exome sequencing. PLoS One. PMID 24608809
- Nikkhah E et al. (2018) Identification of A Novel Compound Heterozygous Mutation in BBS12 in An Iranian Family with Bardet-Biedl Syndrome Using Targeted Next Generation Sequencing. Cell J. PMID 29633607
- Abeyta A et al. (2017) NEK8 regulates DNA damage-induced RAD51 foci formation and replication fork protection. Cell Cycle. PMID 27892797
- Maria M et al. (2016) Genetic and clinical characterization of Pakistani families with Bardet-Biedl syndrome extends the genetic and phenotypic spectrum. Sci Rep. PMID 27708425
- Gouronc A et al. (2020) High prevalence of Bardet-Biedl syndrome in La Réunion Island is due to a founder variant in ARL6/BBS3. Clin Genet. PMID 32361989
- Heon E et al. (2016) Mutations in C8ORF37 cause Bardet Biedl syndrome (BBS21). Hum Mol Genet. PMID 27008867
- Khan MA et al. (2016) Homozygosity mapping identified a novel protein truncating mutation (p.Ser100Leufs*24) of the BBS9 gene in a consanguineous Pakistani family with Bardet Biedl syndrome. BMC Med Genet. PMID 26846096
- Gigante ED et al. (2020) ARL13B regulates Sonic hedgehog signaling from outside primary cilia. Elife. PMID 32129762
- Niederlova V et al. (2019) Meta-analysis of genotype-phenotype associations in Bardet-Biedl syndrome uncovers differences among causative genes. Hum Mutat. PMID 31283077
- Young TL et al. (1999) A founder effect in the newfoundland population reduces the Bardet-Biedl syndrome I (BBS1) interval to 1 cM. Am J Hum Genet. PMID 10577922
- Aleman TS et al. (2021) Bardet-Biedl syndrome-7 (BBS7) shows treatment potential and a cone-rod dystrophy phenotype that recapitulates the non-human primate model. Ophthalmic Genet. PMID 33729075
- Anosov M et al. (2019) Bardet-Biedl syndrome obesity: BBS4 regulates cellular ER stress in early adipogenesis. Mol Genet Metab. PMID 30902542
- Eguether T et al. (2014) IFT27 links the BBSome to IFT for maintenance of the ciliary signaling compartment. Dev Cell. PMID 25446516
- Pruski M et al. (2019) Roles for IFT172 and Primary Cilia in Cell Migration, Cell Division, and Neocortex Development. Front Cell Dev Biol. PMID 31850339
- Chiang AP et al. (2006) Homozygosity mapping with SNP arrays identifies TRIM32, an E3 ubiquitin ligase, as a Bardet-Biedl syndrome gene (BBS11). Proc Natl Acad Sci U S A. PMID 16606853
- Goyal S et al. (2020) Novel mutation in MKKS/BBS6 linked with arRP and polydactyly in a family of North Indian origin. Clin Exp Ophthalmol. PMID 31989739
- Mardy AH et al. (2021) Third case of Bardet-Biedl syndrome caused by a biallelic variant predicted to affect splicing of IFT74. Clin Genet. PMID 33748949
- Bales KL et al. (2020) BBSome Component BBS5 Is Required for Cone Photoreceptor Protein Trafficking and Outer Segment Maintenance. Invest Ophthalmol Vis Sci. PMID 32776140
- Zhang Y et al. (2014) BBS mutations modify phenotypic expression of CEP290-related ciliopathies. Hum Mol Genet. PMID 23943788
- Drivas TG et al. (2014) CEP290 and the primary cilium. Adv Exp Med Biol. PMID 24664739
- Reiter JF et al. (2017) Genes and molecular pathways underpinning ciliopathies. Nat Rev Mol Cell Biol. PMID 28698599
- Tobin JL et al. (2007) Bardet-Biedl syndrome: beyond the cilium. Pediatr Nephrol. PMID 17357787
- Kim JC et al. (2004) The Bardet-Biedl protein BBS4 targetscargo to the pericentriolar region and is required for microtubule anchoring and cell cycle progression. Nat Genet. PMID 15107855
- Marion V et al. (2012) Exome sequencing identifies mutations in LZTFL1, a BBSome and smoothened trafficking regulator, in a family with Bardet--Biedl syndrome with situs inversus and insertional polydactyly. J Med Genet. PMID 22510444
- Airik R et al. (2016) SDCCAG8 Interacts with RAB Effector Proteins RABEP2 and ERC1 and Is Required for Hedgehog Signaling. PLoS One. PMID 27224062
- Morisada N et al. (2020) Bardet-Biedl syndrome in two unrelated patients with identical compound heterozygous SCLT1 mutations. CEN Case Rep. PMID 32253632
- Sanchez-Navarro I et al. (2018) Combining targeted panel-based resequencing and copy-number variation analysis for the diagnosis of inherited syndromic retinopathies and associated ciliopathies. Sci Rep. PMID 29588463
- Bin J et al. (2009) BBS7 and TTC8 (BBS8) mutations play a minor role in the mutational load of Bardet-Biedl syndrome in a multiethnic population. Hum Mutat. PMID 19402160
- Ramachandran H et al. (2014) Interaction with the Bardet-Biedl gene product TRIM32/BBS11 modifiesthe half-life and localization of Glis2/NPHP7. J Biol Chem. PMID 24500717
- Yıldız Bölükbaşı E et al. (2018) Homozygous mutation inCEP19,a gene mutated in morbid obesity, in Bardet-Biedl syndrome with predominant postaxial polydactyly. J Med Genet. PMID 29127258
- Craige B et al. (2010) CEP290 tethers flagellar transition zone microtubules to the membrane and regulates flagellar protein content. J Cell Biol. PMID 20819941
- Kim JC et al. (2005) MKKS/BBS6, a divergent chaperonin-like protein linked to the obesity disorder Bardet-Biedl syndrome, is a novel centrosomal component required for cytokinesis. J Cell Sci. PMID 15731008
- Wormser O et al. (2019) SCAPER localizes to primary cilia and its mutation affects cilia length, causing Bardet-Biedl syndrome. Eur J Hum Genet. PMID 30723319
- Schaefer E et al. (2014) Mesoaxial polydactyly is a major feature in Bardet-Biedl syndrome patients with LZTFL1 (BBS17) mutations. Clin Genet. PMID 23692385
- Bahmanpour Z et al. (2021) A novel splice site mutation in the SDCCAG8 gene in an Iranian family with Bardet-Biedl syndrome. Int Ophthalmol. PMID 32926352
- Fieggen K et al. (2016) Bardet Biedl syndrome in South Africa: A single founder mutation. S Afr Med J. PMID 27245532